Target: Spg11
Organism: Mus musculus (translated from human by orthology)
Evidence: text mining, prediction, high-throughput screens or automatic expansion of pathway diagrams; not curated as such by hand
Identifier: Q3UHA3
Protein name: Spatacsin

Text-mined or predicted regulation:
1. E2f4 (Transcription factor E2F4) regulates transcription of Spg11 [HTRIdb, PAZAR, DoRothEA confidence D; PMID 17531812]
2. Transcription factors without a cited paper, each regulates transcription of Spg11: Ctcf [ENCODE-proximal, PAZAR, DoRothEA confidence D]; Ets1 [JASPAR, PAZAR, DoRothEA confidence C]; Foxp1, Gata2, Hnf4a, Mitf, Stat1 [PAZAR, DoRothEA confidence D]; Mynn, Smad5, Tead2 [ReMap, DoRothEA confidence D]; Rad21 [ENCODE-proximal]